Organism: Olea europaea var. sylvestris

Inferred computationally, by protein orthology, from the curated rice pathway; names of forms and residue numbers follow that pathway's proteins.

Steps:

(1) Expression of ARF3
Outputs: Homologues of ARF15
Takes place in: nucleoplasm
Where:
  Homologues of ARF15 = any of OE9A063949, OE9A058969

Genes (2): OE9A058969, OE9A063949

These steps make up the pathway: Lateral root emergence
Plant Reactome R-OES-9675304; GO: lateral root development (GO:0048527)

Parent pathway: Lateral root development